EMBL GEMs Bacillus glycinifermentans: Membrane bioenergetics
Organism: Bacillus glycinifermentans
5 reactions and 17 genes.
The model file names no subsystems; reactions are grouped by the subsystem or pathway that their identifiers have in BiGG, VMH, KEGG or MetaCyc, so a group may be only a fragment of its pathway.

1. FMN reductase  NADPH dependent
   FMN + H+ + Nicotinamide adenine dinucleotide phosphate - reduced -> Nicotinamide adenine dinucleotide phosphate + Flavin mononucleotide reduced  (cytosol)
   Genes: nfsA

2. Menaquinol oxidase  71 protons
   2 H+ [cytosol] + 0.5 O2 [cytosol] + Menaquinol 7 [cytosol] -> H2O [cytosol] + 2 H+ [extracellular space] + Menaquinone 7 [cytosol]
   Genes: (EQZ20_RS23340 and cydB) or (EQZ20_RS18105 and WP_046131362.1)

3. NADH dehydrogenase  Menaquinone 7  no proton
   H+ + Nicotinamide adenine dinucleotide - reduced + Menaquinone 7 -> Nicotinamide adenine dinucleotide + Menaquinol 7  (cytosol)
   Genes: EQZ20_RS11965 or WP_046131625.1 or EQZ20_RS19015

4. Menauinol oxidase  72 protons
   4 H+ [cytosol] + 0.5 O2 [cytosol] + Menaquinol 7 [cytosol] -> H2O [cytosol] + 4 H+ [extracellular space] + Menaquinone 7 [cytosol]
   Genes: qoxD and qoxC and qoxB and qoxA

5. Nitrate reductase
   2 H+ [cytosol] + Nitrate [cytosol] + Menaquinol 7 [cytosol] -> H2O [cytosol] + Nitrite [cytosol] + 2 H+ [extracellular space] + Menaquinone 7 [cytosol]
   Genes: (nirB and WP_065894166.1) or (narJ and narH and EQZ20_RS11600)

Genes: EQZ20_RS23340, cydB, EQZ20_RS18105, WP_046131362.1, qoxD, qoxC, qoxB, qoxA, nfsA, EQZ20_RS11965, WP_046131625.1, EQZ20_RS19015, nirB, WP_065894166.1, narJ, narH, EQZ20_RS11600